Pathway: Purine metabolism - Nicotiana attenuata (coyote tobacco)
KEGG pathway nau00230
Organism: Nicotiana attenuata (coyote tobacco) (Eukaryotes > Plants > Eudicots > Nightshade family)
Genes are placed on KEGG's reference pathway by orthology. The organism may not use every step.
Class: Metabolism > Nucleotide metabolism

De novo purine biosynthesis, PRPP + glutamine => IMP (module M00048, complete in this genome)
1) 5-Phospho-alpha-D-ribose 1-diphosphate + L-Glutamine => 5-Phosphoribosylamine. 5-Phosphoribosylamine + Diphosphate + L-Glutamate <=> L-Glutamine + 5-Phospho-alpha-D-ribose 1-diphosphate + H2O (R01072, EC 2.4.2.14). Catalysed by amidophosphoribosyltransferase: 109213280.
2) 5-Phosphoribosylamine => 5'-Phosphoribosylglycinamide. ATP + 5-Phosphoribosylamine + Glycine <=> ADP + Orthophosphate + 5'-Phosphoribosylglycinamide (R04144, EC 6.3.4.13). Catalysed by phosphoribosylamine---glycine ligase: 109205509, 109240632.
3) 5'-Phosphoribosylglycinamide => 5'-Phosphoribosyl-N-formylglycinamide. 10-Formyltetrahydrofolate + 5'-Phosphoribosylglycinamide <=> Tetrahydrofolate + 5'-Phosphoribosyl-N-formylglycinamide (R04325, EC 2.1.2.2). Catalysed by phosphoribosylglycinamide formyltransferase: 109237898.
4) 5'-Phosphoribosyl-N-formylglycinamide => 2-(Formamido)-N1-(5'-phosphoribosyl)acetamidine. ATP + 5'-Phosphoribosyl-N-formylglycinamide + L-Glutamine + H2O <=> ADP + Orthophosphate + 2-(Formamido)-N1-(5'-phosphoribosyl)acetamidine + L-Glutamate (R04463, EC 6.3.5.3). Catalysed by phosphoribosylformylglycinamidine synthase: 109244914.
5) 2-(Formamido)-N1-(5'-phosphoribosyl)acetamidine => Aminoimidazole ribotide. ATP + 2-(Formamido)-N1-(5'-phosphoribosyl)acetamidine <=> ADP + Orthophosphate + Aminoimidazole ribotide (R04208, EC 6.3.3.1). Catalysed by phosphoribosylformylglycinamidine cyclo-ligase: 109234274.
6) Aminoimidazole ribotide => 5-Carboxyamino-1-(5-phospho-D-ribosyl)imidazole. Reaction R07404. No gene is listed for this step.
7) 5-Carboxyamino-1-(5-phospho-D-ribosyl)imidazole <=> 1-(5-Phospho-D-ribosyl)-5-amino-4-imidazolecarboxylate. Reaction R07405. No gene is listed for this step.
Alternative to steps 6-7: Aminoimidazole ribotide <=> 1-(5-Phospho-D-ribosyl)-5-amino-4-imidazolecarboxylate. 1-(5-Phospho-D-ribosyl)-5-amino-4-imidazolecarboxylate <=> Aminoimidazole ribotide + CO2 (R04209, EC 4.1.1.21). Catalysed by phosphoribosylaminoimidazole carboxylase: 109214079.
8) 1-(5-Phospho-D-ribosyl)-5-amino-4-imidazolecarboxylate <=> 1-(5'-Phosphoribosyl)-5-amino-4-(N-succinocarboxamide)-imidazole. ATP + 1-(5-Phospho-D-ribosyl)-5-amino-4-imidazolecarboxylate + L-Aspartate <=> ADP + Orthophosphate + 1-(5'-Phosphoribosyl)-5-amino-4-(N-succinocarboxamide)-imidazole (R04591, EC 6.3.2.6). Catalysed by phosphoribosylaminoimidazole-succinocarboxamide synthase: 109217169.
9) 1-(5'-Phosphoribosyl)-5-amino-4-(N-succinocarboxamide)-imidazole <=> 1-(5'-Phosphoribosyl)-5-amino-4-imidazolecarboxamide. 1-(5'-Phosphoribosyl)-5-amino-4-(N-succinocarboxamide)-imidazole <=> Fumarate + 1-(5'-Phosphoribosyl)-5-amino-4-imidazolecarboxamide (R04559, EC 4.3.2.2). Catalysed by adenylosuccinate lyase: 109234566, 109238973.
10) 1-(5'-Phosphoribosyl)-5-amino-4-imidazolecarboxamide => 1-(5'-Phosphoribosyl)-5-formamido-4-imidazolecarboxamide. 10-Formyltetrahydrofolate + 1-(5'-Phosphoribosyl)-5-amino-4-imidazolecarboxamide <=> Tetrahydrofolate + 1-(5'-Phosphoribosyl)-5-formamido-4-imidazolecarboxamide (R04560, EC 2.1.2.3). Catalysed by phosphoribosylaminoimidazolecarboxamide formyltransferase / IMP cyclohydrolase: 109209938.
11) 1-(5'-Phosphoribosyl)-5-formamido-4-imidazolecarboxamide <=> IMP. IMP + H2O <=> 1-(5'-Phosphoribosyl)-5-formamido-4-imidazolecarboxamide (R01127, EC 3.5.4.10). Catalysed by phosphoribosylaminoimidazolecarboxamide formyltransferase / IMP cyclohydrolase: 109209938.

Guanine ribonucleotide biosynthesis, IMP => GDP,GTP (module M00050, complete in this genome)
1) IMP => Xanthosine 5'-phosphate. IMP + NAD+ + H2O <=> Xanthosine 5'-phosphate + NADH + H+ (R01130, EC 1.1.1.205). Catalysed by IMP dehydrogenase: 109212974, 109234350.
2) Xanthosine 5'-phosphate => GMP. ATP + Xanthosine 5'-phosphate + Ammonia <=> AMP + Diphosphate + GMP (R01230, EC 6.3.5.2). Catalysed by GMP synthase (glutamine-hydrolysing): 109212588. Alternatively: ATP + Xanthosine 5'-phosphate + L-Glutamine + H2O <=> AMP + Diphosphate + GMP + L-Glutamate (R01231, EC 6.3.5.2). Catalysed by GMP synthase (glutamine-hydrolysing): 109212588.
3) GMP <=> GDP. ATP + GMP <=> ADP + GDP (R00332, EC 2.7.4.8). Catalysed by guanylate kinase: 109208827, 109217036.
4) GDP <=> GTP. ATP + GDP <=> ADP + GTP (R00330, EC 2.7.4.6). Catalysed by nucleoside-diphosphate kinase: 109214531, 109224375, 109225672, 109237437, 109239259, 109243945.

Adenine ribonucleotide biosynthesis, IMP => ADP,ATP (module M00049, complete in this genome)
1) IMP => N6-(1,2-Dicarboxyethyl)-AMP. GTP + IMP + L-Aspartate <=> GDP + Orthophosphate + N6-(1,2-Dicarboxyethyl)-AMP (R01135, EC 6.3.4.4). Catalysed by adenylosuccinate synthase: 109225349, 109233108.
2) N6-(1,2-Dicarboxyethyl)-AMP => AMP. N6-(1,2-Dicarboxyethyl)-AMP <=> Fumarate + AMP (R01083, EC 4.3.2.2). Catalysed by adenylosuccinate lyase: 109234566, 109238973.
3) AMP <=> ADP. ATP + AMP <=> 2 ADP (R00127, EC 2.7.4.3). Catalysed by adenylate kinase: 109208725, 109213022, 109215457, 109222501, 109223190, 109229574, 109233445, 109239362, 109242102; adenylate kinase: 109233997, 109238326.
4) ADP <=> ATP. ATP + NDP <=> ADP + Nucleoside triphosphate (R00331, EC 2.7.4.6). Catalysed by nucleoside-diphosphate kinase: 109214531, 109224375, 109225672, 109237437, 109239259, 109243945.

Deoxyribonucleotide biosynthesis, ADP/GDP/CDP/UDP => dATP/dGTP/dCTP/dUTP (module M00053, complete in this genome)
1) ADP => dADP. dADP + Thioredoxin disulfide + H2O <=> Thioredoxin + ADP (R02017, EC 1.17.4.1). Catalysed by ribonucleoside-diphosphate reductase subunit M1: 109238566, 109242226; ribonucleoside-diphosphate reductase subunit M2: 109208108.
2) dADP <=> dATP. ATP + dADP <=> ADP + dATP (R01137, EC 2.7.4.6). Catalysed by nucleoside-diphosphate kinase: 109214531, 109224375, 109225672, 109237437, 109239259, 109243945.
3) New starting compound: GDP => dGDP. dGDP + Thioredoxin disulfide + H2O <=> GDP + Thioredoxin (R02019, EC 1.17.4.1). Catalysed by ribonucleoside-diphosphate reductase subunit M1: 109238566, 109242226; ribonucleoside-diphosphate reductase subunit M2: 109208108.
4) dGDP <=> dGTP. ATP + dGDP <=> ADP + dGTP (R01857, EC 2.7.4.6). Catalysed by nucleoside-diphosphate kinase: 109214531, 109224375, 109225672, 109237437, 109239259, 109243945.
5) New starting compound: CDP => dCDP. dCDP + Thioredoxin disulfide + H2O <=> Thioredoxin + CDP (R02024, EC 1.17.4.1). Catalysed by ribonucleoside-diphosphate reductase subunit M1: 109238566, 109242226; ribonucleoside-diphosphate reductase subunit M2: 109208108.
6) dCDP => dCTP. ATP + dCDP <=> ADP + dCTP (R02326, EC 2.7.4.6). Catalysed by nucleoside-diphosphate kinase: 109214531, 109224375, 109225672, 109237437, 109239259, 109243945.
7) New starting compound: UDP => dUDP. dUDP + Thioredoxin disulfide + H2O <=> Thioredoxin + UDP (R02018, EC 1.17.4.1). Catalysed by ribonucleoside-diphosphate reductase subunit M1: 109238566, 109242226; ribonucleoside-diphosphate reductase subunit M2: 109208108.
8) dUDP => dUTP. ATP + dUDP <=> ADP + dUTP (R02331, EC 2.7.4.6). Catalysed by nucleoside-diphosphate kinase: 109214531, 109224375, 109225672, 109237437, 109239259, 109243945.

Adenine ribonucleotide degradation, AMP => Urate (module M00958, partly present)
1) AMP => IMP. AMP + H2O <=> IMP + Ammonia (R00181, EC 3.5.4.6). Catalysed by AMP deaminase: 109218251, 109241555.
2) IMP => Inosine. IMP + H2O <=> Inosine + Orthophosphate (R01126, EC 3.1.3.5). Catalysed by 5'/3'-nucleotidase: 109207220, 109211432, 109212736, 109225645.
3) From the substrate of step 1: AMP => Adenosine. AMP + H2O <=> Adenosine + Orthophosphate (R00183, EC 3.1.3.5). Catalysed by 5'/3'-nucleotidase: 109207220, 109211432, 109212736, 109225645.
4) Adenosine => Inosine. Reaction R01560. No gene is listed for this step.
5) Inosine <=> Hypoxanthine. Reaction R01863. No gene is listed for this step.
6) Hypoxanthine => Xanthine. Hypoxanthine + NAD+ + H2O <=> Xanthine + NADH + H+ (R01768, EC 1.17.1.4). Catalysed by xanthine dehydrogenase/oxidase: 109241093. Alternatively: Hypoxanthine + Oxygen + H2O <=> Xanthine + Hydrogen peroxide (R01769, EC 1.17.3.2). Catalysed by xanthine dehydrogenase/oxidase: 109241093.
7) Xanthine => Urate. Xanthine + NAD+ + H2O <=> Urate + NADH + H+ (R02103, EC 1.17.1.4). Catalysed by xanthine dehydrogenase/oxidase: 109241093. Alternatively: Xanthine + H2O + Oxygen <=> Urate + Hydrogen peroxide (R02107, EC 1.17.3.2). Catalysed by xanthine dehydrogenase/oxidase: 109241093.

Purine degradation, xanthine => urea (module M00546, partly present)
1) Xanthine => Urate. Reaction R02103 (109241093), as in step 7 of module M00958. Alternatively: Reaction R02107 (109241093), as in step 7 of module M00958.
2) Urate => 5-Hydroxyisourate. Urate + Oxygen + H2O <=> 5-Hydroxyisourate + Hydrogen peroxide (R02106, EC 1.7.3.3). Catalysed by urate oxidase: 109212210.
3) 5-Hydroxyisourate => 5-Hydroxy-2-oxo-4-ureido-2,5-dihydro-1H-imidazole-5-carboxylate. 5-Hydroxyisourate + H2O <=> 5-Hydroxy-2-oxo-4-ureido-2,5-dihydro-1H-imidazole-5-carboxylate (R06601, EC 3.5.2.17). Catalysed by 5-hydroxyisourate hydrolase / 2-oxo-4-hydroxy-4-carboxy-5-ureidoimidazoline decarboxylase: 109239898.
4) 5-Hydroxy-2-oxo-4-ureido-2,5-dihydro-1H-imidazole-5-carboxylate => (S)-Allantoin. 5-Hydroxy-2-oxo-4-ureido-2,5-dihydro-1H-imidazole-5-carboxylate <=> (S)-Allantoin + CO2 (R06604, EC 4.1.1.97). Catalysed by 5-hydroxyisourate hydrolase / 2-oxo-4-hydroxy-4-carboxy-5-ureidoimidazoline decarboxylase: 109239898.
5) (S)-Allantoin <=> Allantoate. (S)-Allantoin + H2O <=> Allantoate (R02425, EC 3.5.2.5). Catalysed by allantoinase: 109244144.
6) Allantoate <=> Urea. Reaction R02422. No gene is listed for this step.

Further reactions
GMP => Guanosine. GMP + H2O <=> Guanosine + Orthophosphate (R01227, EC 3.1.3.5). Catalysed by 5'/3'-nucleotidase: 109207220, 109211432, 109212736, 109225645.
D-Ribose 5-phosphate => 5-Phospho-alpha-D-ribose 1-diphosphate. ATP + D-Ribose 5-phosphate <=> AMP + 5-Phospho-alpha-D-ribose 1-diphosphate (R01049, EC 2.7.6.1). Catalysed by ribose-phosphate pyrophosphokinase: 109233436, 109236678, 109237152.
1-(5'-Phosphoribosyl)-5-amino-4-imidazolecarboxamide <=> 5-Amino-4-imidazolecarboxyamide. 1-(5'-Phosphoribosyl)-5-amino-4-imidazolecarboxamide + Diphosphate <=> 5-Amino-4-imidazolecarboxyamide + 5-Phospho-alpha-D-ribose 1-diphosphate (R04378, EC 2.4.2.7). Catalysed by adenine phosphoribosyltransferase: 109231380, 109232035, 109235861, 109237790.
Hypoxanthine => IMP. IMP + Diphosphate <=> Hypoxanthine + 5-Phospho-alpha-D-ribose 1-diphosphate (R01132, EC 2.4.2.8). Catalysed by hypoxanthine phosphoribosyltransferase: 109243011.
dAMP <=> dADP. ATP + dAMP <=> ADP + dADP (R01547, EC 2.7.4.3). Catalysed by adenylate kinase: 109208725, 109213022, 109215457, 109222501, 109223190, 109229574, 109233445, 109239362, 109242102; adenylate kinase: 109233997, 109238326.
dAMP <=> Deoxyadenosine. dAMP + H2O <=> Deoxyadenosine + Orthophosphate (R02088, EC 3.1.3.5, 3.1.3.89). Catalysed by 5'/3'-nucleotidase: 109207220, 109211432, 109212736, 109225645; 5'-deoxynucleotidase: 109220177, 109235284.
Adenine => 8-Hydroxyadenine. Adenine + NAD+ + H2O <=> 8-Hydroxyadenine + NADH + H+ (R12987, EC 1.17.1.4). Catalysed by xanthine dehydrogenase/oxidase: 109241093.
8-Hydroxyadenine => 2,8-Dihydroxyadenine. 8-Hydroxyadenine + NAD+ + H2O <=> 2,8-Dihydroxyadenine + NADH + H+ (R12988, EC 1.17.1.4). Catalysed by xanthine dehydrogenase/oxidase: 109241093.
8-Hydroxyadenine => 2,8-Dihydroxyadenine. 8-Hydroxyadenine + H2O + Oxygen <=> 2,8-Dihydroxyadenine + Hydrogen peroxide (R12990, EC 1.17.3.2). Catalysed by xanthine dehydrogenase/oxidase: 109241093.
Adenine => 8-Hydroxyadenine. Adenine + H2O + Oxygen <=> 8-Hydroxyadenine + Hydrogen peroxide (R12989, EC 1.17.3.2). Catalysed by xanthine dehydrogenase/oxidase: 109241093.
AMP <=> Adenine. AMP + Diphosphate <=> Adenine + 5-Phospho-alpha-D-ribose 1-diphosphate (R00190, EC 2.4.2.7). Catalysed by adenine phosphoribosyltransferase: 109231380, 109232035, 109235861, 109237790.
Adenosine <=> AMP. ATP + Adenosine <=> ADP + AMP (R00185, EC 2.7.1.20). Catalysed by adenosine kinase: 109229616, 109236569.
Xanthine => Xanthosine 5'-phosphate. Xanthosine 5'-phosphate + Diphosphate <=> Xanthine + 5-Phospho-alpha-D-ribose 1-diphosphate (R02142, EC 2.4.2.8). Catalysed by hypoxanthine phosphoribosyltransferase: 109243011.
Xanthosine 5'-phosphate => Xanthosine. Xanthosine 5'-phosphate + H2O <=> Xanthosine + Orthophosphate (R02719, EC 3.1.3.5). Catalysed by 5'/3'-nucleotidase: 109207220, 109211432, 109212736, 109225645.
Allantoate => (S)-Ureidoglycine. Allantoate + H2O <=> (S)-Ureidoglycine + Ammonia + CO2 (R02423, EC 3.5.3.9). Catalysed by allantoate deiminase: 109209993.
(S)-Ureidoglycine => (S)-Ureidoglycolate. (S)-Ureidoglycine + H2O <=> (S)-Ureidoglycolate + Ammonia (R05554, EC 3.5.3.26). Catalysed by (S)-ureidoglycine aminohydrolase: 109231303.
(S)-Ureidoglycolate <=> Ammonia + CO2 + Glyoxylate. (S)-Ureidoglycolate + H2O <=> Glyoxylate + 2 Ammonia + CO2 (R00469, EC 3.5.1.116). Catalysed by ureidoglycolate amidohydrolase: 109217611.
Urea => HCO3- + Ammonia. Urea + 2 H2O <=> HCO3- + 2 Ammonia (R13420, EC 3.5.1.5). Catalysed by urease: 109208726.
ADP => AMP. ADP + H2O <=> AMP + Orthophosphate (R00122, EC 3.6.1.5). Catalysed by apyrase: 109219199; apyrase: 109213050, 109219741, 109233140, 109239449.
P1,P4-Bis(5'-adenosyl)tetraphosphate => ATP. P1,P4-Bis(5'-adenosyl)tetraphosphate + H2O <=> ATP + AMP (R00184, EC 3.6.1.17). Catalysed by bis(5'-nucleosidyl)-tetraphosphatase: 109235146.
ATP => ADP. ATP + H2O <=> ADP + Orthophosphate (R00086, EC 3.6.1.15, 3.6.1.5). Catalysed by apyrase: 109219199; nucleoside-triphosphatase: 109231962; apyrase: 109213050, 109219741, 109233140, 109239449.
ATP => AMP. ATP + H2O <=> AMP + Diphosphate (R00087, EC 3.6.1.9). Catalysed by ectonucleotide pyrophosphatase/phosphodiesterase family member 1/3: 109228496, 109228497.
Guanine => GMP. GMP + Diphosphate <=> Guanine + 5-Phospho-alpha-D-ribose 1-diphosphate (R01229, EC 2.4.2.8). Catalysed by hypoxanthine phosphoribosyltransferase: 109243011.
Guanosine => Xanthosine. Guanosine + H2O <=> Xanthosine + Ammonia (R02145, EC 3.5.4.15). Catalysed by guanosine deaminase: 109237852.
GDP => GMP. GDP + H2O <=> GMP + Orthophosphate (R00328, EC 3.6.1.5). Catalysed by apyrase: 109219199; apyrase: 109213050, 109219741, 109233140, 109239449.
dGTP => dGMP. dGTP + H2O <=> dGMP + Diphosphate (R01855, EC 3.6.1.-). Catalysed by XTP/dITP diphosphohydrolase: 109239419.
dGMP <=> Deoxyguanosine. dGMP + H2O <=> Deoxyguanosine + Orthophosphate (R01968, EC 3.1.3.5, 3.1.3.89). Catalysed by 5'/3'-nucleotidase: 109207220, 109211432, 109212736, 109225645; 5'-deoxynucleotidase: 109220177, 109235284.
dGMP <=> dGDP. ATP + dGMP <=> ADP + dGDP (R02090, EC 2.7.4.8). Catalysed by guanylate kinase: 109208827, 109217036.
N6-Succino-2-amino-2'-deoxyadenylate => dZMP. N6-Succino-2-amino-2'-deoxyadenylate <=> dZMP + Fumarate (R12851, EC 4.3.2.2). Catalysed by adenylosuccinate lyase: 109234566, 109238973.
dZMP => dZDP. dZMP + ATP <=> dZDP + ADP (R12852, EC 2.7.4.8). Catalysed by guanylate kinase: 109208827, 109217036.
dZDP => dZTP. dZDP + ATP <=> dZTP + ADP (R12853, EC 2.7.4.6). Catalysed by nucleoside-diphosphate kinase: 109214531, 109224375, 109225672, 109237437, 109239259, 109243945.
GTP => GDP. GTP + H2O <=> GDP + Orthophosphate (R00335, EC 3.6.1.5). Catalysed by apyrase: 109219199; apyrase: 109213050, 109219741, 109233140, 109239449.
GTP => GMP. GTP + H2O <=> GMP + Diphosphate (R00426, EC 3.6.1.9). Catalysed by ectonucleotide pyrophosphatase/phosphodiesterase family member 1/3: 109228496, 109228497.
GTP => Guanosine 3'-diphosphate 5'-triphosphate. ATP + GTP <=> AMP + Guanosine 3'-diphosphate 5'-triphosphate (R00429, EC 2.7.6.5). Catalysed by GTP pyrophosphokinase: 109226959, 109234028, 109235702.
Guanosine 3'-diphosphate 5'-triphosphate <=> Guanosine 3',5'-bis(diphosphate). Guanosine 3'-diphosphate 5'-triphosphate + H2O <=> Guanosine 3',5'-bis(diphosphate) + Orthophosphate (R03409, EC 3.6.1.11). Catalysed by exopolyphosphatase: 109209088.
GTP => 3',5'-Cyclic GMP. GTP <=> 3',5'-Cyclic GMP + Diphosphate (R00434, EC 4.6.1.2). Catalysed by phytosulfokine receptor 1: 109209464; leucine-rich repeat receptor-like protein kinase PEPR: 109223543, 109239975.
GTP => P1,P4-Bis(5'-guanosyl) tetraphosphate. P1,P4-Bis(5'-guanosyl) tetraphosphate + H2O <=> GTP + GMP (R01232, EC 3.6.1.17). Catalysed by bis(5'-nucleosidyl)-tetraphosphatase: 109235146.
P1,P3-Bis(5'-adenosyl) triphosphate => ADP. P1,P3-Bis(5'-adenosyl) triphosphate + H2O <=> ADP + AMP (R00187, EC 3.6.1.29). Catalysed by bis(5'-adenosyl)-triphosphatase: 109229451.
ITP => IDP. ITP + H2O <=> IDP + Orthophosphate (R00719, EC 3.6.1.5). Catalysed by apyrase: 109219199; apyrase: 109213050, 109219741, 109233140, 109239449.
IDP <=> ITP. ATP + IDP <=> ADP + ITP (R00722, EC 2.7.4.6). Catalysed by nucleoside-diphosphate kinase: 109214531, 109224375, 109225672, 109237437, 109239259, 109243945.
ITP => IMP. ITP + H2O <=> IMP + Diphosphate (R00720, EC 3.6.1.66). Catalysed by XTP/dITP diphosphohydrolase: 109239419.
IDP => IMP. IDP + H2O <=> IMP + Orthophosphate (R00961, EC 3.6.1.5). Catalysed by apyrase: 109219199; apyrase: 109213050, 109219741, 109233140, 109239449.
ADP-ribose => D-Ribose 5-phosphate. ADP-ribose + H2O <=> AMP + D-Ribose 5-phosphate (R01054, EC 3.6.1.13, 3.6.1.53). Catalysed by manganese-dependent ADP-ribose/CDP-alcohol diphosphatase: 109208701, 109239772; ADP-ribose/FAD diphosphatase: 109235668; ADP-ribose/NAD+ diphosphatase: 109225310, 109225412, 109240710.
ADP-ribose => alpha-D-Ribose 1-phosphate. ADP-ribose + H2O <=> alpha-D-Ribose 1-phosphate + AMP (R01885, EC 3.6.1.21). Catalysed by ADP-sugar diphosphatase: 109219938.
alpha-D-Ribose 1-phosphate <=> D-Ribose 5-phosphate (R01057, EC 5.4.2.2). Catalysed by phosphoglucomutase: 109216770, 109229085, 109236830.
P1,P4-Bis(5'-xanthosyl) tetraphosphate => XTP. P1,P4-Bis(5'-xanthosyl) tetraphosphate + H2O <=> XTP + Xanthosine 5'-phosphate (R02805, EC 3.6.1.17). Catalysed by bis(5'-nucleosidyl)-tetraphosphatase: 109235146.
XTP => Xanthosine 5'-phosphate. XTP + H2O <=> Xanthosine 5'-phosphate + Diphosphate (R02720, EC 3.6.1.66). Catalysed by XTP/dITP diphosphohydrolase: 109239419.
dIDP <=> dITP. ATP + dIDP <=> ADP + dITP (R03530, EC 2.7.4.6). Catalysed by nucleoside-diphosphate kinase: 109214531, 109224375, 109225672, 109237437, 109239259, 109243945.
dITP => 2'-Deoxyinosine 5'-phosphate. dITP + H2O <=> 2'-Deoxyinosine 5'-phosphate + Diphosphate (R03531, EC 3.6.1.66). Catalysed by XTP/dITP diphosphohydrolase: 109239419.
3'-AMP => Adenosine. 3'-AMP + H2O <=> Adenosine + Orthophosphate (R01562, EC 3.1.3.6). Catalysed by 5'/3'-nucleotidase: 109207220, 109211432, 109212736, 109225645.
Guanosine 3'-phosphate => Guanosine. Guanosine 3'-phosphate + H2O <=> Guanosine + Orthophosphate (R02148, EC 3.1.3.6). Catalysed by 5'/3'-nucleotidase: 109207220, 109211432, 109212736, 109225645.
Sulfate => Adenylyl sulfate. ATP + Sulfate <=> Diphosphate + Adenylyl sulfate (R00529, EC 2.7.7.4). Catalysed by 3'-phosphoadenosine 5'-phosphosulfate synthase: 109214955, 109217391, 109232216.
Adenylyl sulfate => 3'-Phosphoadenylyl sulfate. ATP + Adenylyl sulfate <=> ADP + 3'-Phosphoadenylyl sulfate (R00509, EC 2.7.1.25). Catalysed by adenylylsulfate kinase: 109205594, 109233859, 109240268, 109245006; 3'-phosphoadenosine 5'-phosphosulfate synthase: 109214955, 109217391, 109232216.

Compounds on the reference map, across all species
ATP; ADP; CO2; Ammonia; AMP; GDP; Glycine; DNA; GTP; RNA; Glyoxylate; 3'-Phosphoadenylyl sulfate; Adenosine 3',5'-bisphosphate; Sulfate; L-Glutamine; ITP; Urea; IDP; D-Ribose 5-phosphate; 5-Phospho-alpha-D-ribose 1-diphosphate; IMP; dATP; GMP; Adenine; Carbamoyl phosphate; dADP; Oxalate; Adenosine; Adenylyl sulfate; Guanine; Hypoxanthine; dGTP; HCO3-; Inosine; ADP-ribose; Deoxyguanosine; dAMP; dGDP; dGMP; Urate; Xanthine; Guanosine; Allantoate; Deoxyadenosine; 3',5'-Cyclic AMP; (S)-Ureidoglycolate; alpha-D-Ribose 1-phosphate; Xanthosine 5'-phosphate; XTP; Oxalureate; 3',5'-Cyclic GMP; Guanosine 3',5'-bis(diphosphate); P1,P4-Bis(5'-adenosyl)tetraphosphate; P1,P4-Bis(5'-guanosyl) tetraphosphate; dIDP; dITP; 3'-AMP; Oxamate; Xanthosine; (S)-Ureidoglycine; (R)(-)-Allantoin; (S)-Allantoin; 2',3'-Cyclic AMP; N-Formiminoglycine; 5-Phosphoribosylamine; Aminoimidazole ribotide; Adenosine tetraphosphate; Inosine 5'-tetraphosphate; N6-(1,2-Dicarboxyethyl)-AMP; 5'-Phosphoribosylglycinamide; 5-Amino-4-imidazolecarboxyamide; 5'-Phosphoribosyl-N-formylglycinamide; P1,P4-Bis(5'-xanthosyl) tetraphosphate; Guanosine 3'-diphosphate 5'-triphosphate; 2-(Formamido)-N1-(5'-phosphoribosyl)acetamidine; 1-(5'-Phosphoribosyl)-5-amino-4-imidazolecarboxamide; 1-(5'-Phosphoribosyl)-5-formamido-4-imidazolecarboxamide; 1-(5-Phospho-D-ribosyl)-5-amino-4-imidazolecarboxylate; 1-(5'-Phosphoribosyl)-5-amino-4-(N-succinocarboxamide)-imidazole; 5-Aminoimidazole; Deoxyinosine; Urate-3-ribonucleoside; 5-Ureido-4-imidazole carboxylate; 5-Amino-4-imidazole carboxylate; Acetyl adenylate; Guanosine 3'-phosphate; 2',3'-Cyclic GMP; Imidazolone; 2'-Deoxyinosine 5'-phosphate; P1,P3-Bis(5'-adenosyl) triphosphate; 5'-Benzoylphosphoadenosine; 5'-Butyrylphosphoinosine; 5-Hydroxyisourate; 5-Hydroxy-2-oxo-4-ureido-2,5-dihydro-1H-imidazole-5-carboxylate; 5-Carboxyamino-1-(5-phospho-D-ribosyl)imidazole; N6-Succino-2-amino-2'-deoxyadenylate; dZMP; dZDP; dZTP; 8-Hydroxyadenine; 2,8-Dihydroxyadenine

Modules complete in this genome
De novo purine biosynthesis, PRPP + glutamine => IMP (M00048)
Adenine ribonucleotide biosynthesis, IMP => ADP,ATP (M00049)
Guanine ribonucleotide biosynthesis, IMP => GDP,GTP (M00050)
Deoxyribonucleotide biosynthesis, ADP/GDP/CDP/UDP => dATP/dGTP/dCTP/dUTP (M00053)
PRPP biosynthesis, ribose-5P => PRPP (M00005)

Related pathways
Pentose phosphate pathway; Arginine biosynthesis; Alanine, aspartate and glutamate metabolism; Glycine, serine and threonine metabolism; Histidine metabolism; Glyoxylate and dicarboxylate metabolism; Thiamine metabolism; Riboflavin metabolism; Folate biosynthesis
